A KEGG organism pathway
Organism: Fusarium musae (Eukaryotes > Fungi > Ascomycetes > Sordariomycetes)
Genes are placed on KEGG's reference pathway by orthology. The organism may not use every step.

Reactions
  Globotriaosylceramide => Lactosylceramide. H2O + Globotriaosylceramide <=> D-Galactose + Lactosylceramide (R05961, EC 3.2.1.22). Catalysed by alpha-galactosidase: J7337_000090, AGL2_1 (J7337_001903), J7337_007633, AGL2_2 (J7337_010262), J7337_010477, J7337_013837.
  Globoside => Globotriaosylceramide. H2O + Globoside <=> N-Acetyl-D-galactosamine + Globotriaosylceramide (R05963, EC 3.2.1.52). Catalysed by hexosaminidase: J7337_000609, J7337_010045.

Name of this pathway: Glycosphingolipid biosynthesis - globo and isoglobo series - Fusarium musae
KEGG pathway fmu00603
Class: Metabolism > Glycan biosynthesis and metabolism
